Organism: Castanea mollissima
Source: PlantRegMap (part 3 of 3)

Genes with the motif in their promoter, continued:
maker-scaffold01341-snap-gene-0.45, maker-scaffold01359-snap-gene-0.41, maker-scaffold01372-augustus-gene-0.33, maker-scaffold01377-augustus-gene-0.27, maker-scaffold01378-snap-gene-0.29, maker-scaffold01396-augustus-gene-0.23, maker-scaffold01398-augustus-gene-0.35, maker-scaffold01403-snap-gene-0.34, maker-scaffold01410-augustus-gene-0.37, maker-scaffold01417-augustus-gene-0.30, maker-scaffold01417-snap-gene-0.31, maker-scaffold01436-snap-gene-0.33, maker-scaffold01444-augustus-gene-0.20, maker-scaffold01471-snap-gene-0.19, maker-scaffold01472-snap-gene-0.43, maker-scaffold01505-augustus-gene-0.20, maker-scaffold01555-augustus-gene-0.24, maker-scaffold01564-augustus-gene-0.45, maker-scaffold01600-augustus-gene-0.31, maker-scaffold01604-augustus-gene-0.31, maker-scaffold01609-snap-gene-0.41, maker-scaffold01610-snap-gene-0.52, maker-scaffold01615-snap-gene-0.44, maker-scaffold01621-snap-gene-0.49, maker-scaffold01628-augustus-gene-0.24,
maker-scaffold01645-augustus-gene-0.32, maker-scaffold01667-augustus-gene-0.33, maker-scaffold01669-snap-gene-0.31, maker-scaffold01684-snap-gene-0.34, maker-scaffold01693-augustus-gene-0.30, maker-scaffold01702-augustus-gene-0.38, maker-scaffold01718-augustus-gene-0.32, maker-scaffold01721-augustus-gene-0.22, maker-scaffold01731-snap-gene-0.29, maker-scaffold01735-snap-gene-0.37, maker-scaffold01777-snap-gene-0.36, maker-scaffold01789-snap-gene-0.35, maker-scaffold01794-snap-gene-0.42, maker-scaffold01801-snap-gene-0.23, maker-scaffold01838-augustus-gene-0.29, maker-scaffold01893-snap-gene-0.37, maker-scaffold01917-snap-gene-0.27, maker-scaffold01930-augustus-gene-0.26, maker-scaffold01970-snap-gene-0.42, maker-scaffold01978-snap-gene-0.27, maker-scaffold01981-augustus-gene-0.26, maker-scaffold02001-augustus-gene-0.16, maker-scaffold02004-augustus-gene-0.23, maker-scaffold02020-snap-gene-0.28, maker-scaffold02027-augustus-gene-0.34,
maker-scaffold02041-augustus-gene-0.34, maker-scaffold02041-snap-gene-0.39, maker-scaffold02075-snap-gene-0.25, maker-scaffold02077-augustus-gene-0.42, maker-scaffold02081-augustus-gene-0.35, maker-scaffold02115-augustus-gene-0.16, maker-scaffold02119-snap-gene-0.34, maker-scaffold02173-snap-gene-0.27, maker-scaffold02198-snap-gene-0.31, maker-scaffold02202-augustus-gene-0.21, maker-scaffold02203-augustus-gene-0.24, maker-scaffold02210-augustus-gene-0.24, maker-scaffold02210-snap-gene-0.28, maker-scaffold02213-snap-gene-0.36, maker-scaffold02216-augustus-gene-0.18, maker-scaffold02228-snap-gene-0.38, maker-scaffold02248-augustus-gene-0.35, maker-scaffold02333-snap-gene-0.19, maker-scaffold02346-augustus-gene-0.20, maker-scaffold02353-augustus-gene-0.31, maker-scaffold02374-augustus-gene-0.19, maker-scaffold02374-augustus-gene-0.21, maker-scaffold02392-snap-gene-0.27, maker-scaffold02397-snap-gene-0.31, maker-scaffold02402-snap-gene-0.21,
maker-scaffold02425-snap-gene-0.24, maker-scaffold02433-augustus-gene-0.7, maker-scaffold02455-augustus-gene-0.26, maker-scaffold02480-snap-gene-0.23, maker-scaffold02482-snap-gene-0.18, maker-scaffold02504-snap-gene-0.25, maker-scaffold02509-augustus-gene-0.21, maker-scaffold02533-snap-gene-0.35, maker-scaffold02536-augustus-gene-0.19, maker-scaffold02536-snap-gene-0.21, maker-scaffold02544-augustus-gene-0.20, maker-scaffold02544-snap-gene-0.22, maker-scaffold02551-augustus-gene-0.30, maker-scaffold02559-snap-gene-0.29, maker-scaffold02616-snap-gene-0.25, maker-scaffold02621-augustus-gene-0.19, maker-scaffold02629-snap-gene-0.17, maker-scaffold02647-augustus-gene-0.20, maker-scaffold02650-snap-gene-0.25, maker-scaffold02658-augustus-gene-0.21, maker-scaffold02659-snap-gene-0.28, maker-scaffold02661-snap-gene-0.22, maker-scaffold02675-snap-gene-0.17, maker-scaffold02676-augustus-gene-0.32, maker-scaffold02699-augustus-gene-0.15,
maker-scaffold02725-snap-gene-0.28, maker-scaffold02784-augustus-gene-0.30, maker-scaffold02792-snap-gene-0.20, maker-scaffold02816-snap-gene-0.22, maker-scaffold02823-augustus-gene-0.28, maker-scaffold02851-augustus-gene-0.23, maker-scaffold02863-snap-gene-0.18, maker-scaffold02868-snap-gene-0.20, maker-scaffold02896-snap-gene-0.29, maker-scaffold02916-augustus-gene-0.19, maker-scaffold02922-snap-gene-0.15, maker-scaffold02939-snap-gene-0.18, maker-scaffold02946-snap-gene-0.18, maker-scaffold02959-augustus-gene-0.16, maker-scaffold02960-snap-gene-0.18, maker-scaffold02980-augustus-gene-0.9, maker-scaffold03006-augustus-gene-0.27, maker-scaffold03040-snap-gene-0.20, maker-scaffold03045-snap-gene-0.23, maker-scaffold03046-snap-gene-0.18, maker-scaffold03091-augustus-gene-0.21, maker-scaffold03141-augustus-gene-0.18, maker-scaffold03184-snap-gene-0.22, maker-scaffold03218-augustus-gene-0.21, maker-scaffold03292-augustus-gene-0.14,
maker-scaffold03293-augustus-gene-0.20, maker-scaffold03344-augustus-gene-0.17, maker-scaffold03362-snap-gene-0.16, maker-scaffold03363-augustus-gene-0.12, maker-scaffold03365-snap-gene-0.25, maker-scaffold03368-augustus-gene-0.16, maker-scaffold03375-augustus-gene-0.14, maker-scaffold03405-snap-gene-0.25, maker-scaffold03406-snap-gene-0.30, maker-scaffold03418-snap-gene-0.27, maker-scaffold03466-augustus-gene-0.15, maker-scaffold03468-augustus-gene-0.33, maker-scaffold03486-augustus-gene-0.14, maker-scaffold03545-augustus-gene-0.17, maker-scaffold03552-snap-gene-0.20, maker-scaffold03553-augustus-gene-0.35, maker-scaffold03656-snap-gene-0.18, maker-scaffold03688-snap-gene-0.20, maker-scaffold03709-augustus-gene-0.14, maker-scaffold03739-snap-gene-0.12, maker-scaffold03763-augustus-gene-0.19, maker-scaffold03806-augustus-gene-0.22, maker-scaffold03826-snap-gene-0.29, maker-scaffold03827-augustus-gene-0.19, maker-scaffold03834-augustus-gene-0.13,
maker-scaffold03853-snap-gene-0.27, maker-scaffold03868-snap-gene-0.15, maker-scaffold03921-augustus-gene-0.19, maker-scaffold03927-augustus-gene-0.14, maker-scaffold03928-snap-gene-0.21, maker-scaffold03960-snap-gene-0.31, maker-scaffold04049-snap-gene-0.25, maker-scaffold04120-augustus-gene-0.23, maker-scaffold04161-snap-gene-0.27, maker-scaffold04163-snap-gene-0.27, maker-scaffold04202-augustus-gene-0.8, maker-scaffold04209-snap-gene-0.17, maker-scaffold04215-augustus-gene-0.15, maker-scaffold04231-augustus-gene-0.27, maker-scaffold04249-augustus-gene-0.23, maker-scaffold04250-snap-gene-0.26, maker-scaffold04266-augustus-gene-0.11, maker-scaffold04266-snap-gene-0.13, maker-scaffold04269-augustus-gene-0.26, maker-scaffold04279-augustus-gene-0.24, maker-scaffold04297-snap-gene-0.16, maker-scaffold04306-augustus-gene-0.24, maker-scaffold04311-augustus-gene-0.23, maker-scaffold04325-augustus-gene-0.6, maker-scaffold04336-augustus-gene-0.21,
maker-scaffold04345-augustus-gene-0.10, maker-scaffold04359-snap-gene-0.15, maker-scaffold04375-augustus-gene-0.14, maker-scaffold04411-augustus-gene-0.15, maker-scaffold04549-augustus-gene-0.3, maker-scaffold04550-augustus-gene-0.19, maker-scaffold04587-snap-gene-0.10, maker-scaffold04595-snap-gene-0.22, maker-scaffold04599-augustus-gene-0.12, maker-scaffold04609-snap-gene-0.29, maker-scaffold04626-augustus-gene-0.2, maker-scaffold04722-snap-gene-0.19, maker-scaffold04733-augustus-gene-0.9, maker-scaffold04737-augustus-gene-0.23, maker-scaffold04757-snap-gene-0.18, maker-scaffold04764-augustus-gene-0.14, maker-scaffold04778-snap-gene-0.9, maker-scaffold04829-snap-gene-0.16, maker-scaffold04837-snap-gene-0.23, maker-scaffold04845-snap-gene-0.8, maker-scaffold04889-augustus-gene-0.25, maker-scaffold05045-augustus-gene-0.19, maker-scaffold05143-augustus-gene-0.16, maker-scaffold05216-augustus-gene-0.13, maker-scaffold05223-augustus-gene-0.9,
maker-scaffold05257-augustus-gene-0.10, maker-scaffold05265-snap-gene-0.13, maker-scaffold05266-snap-gene-0.31, maker-scaffold05282-augustus-gene-0.19, maker-scaffold05284-snap-gene-0.20, maker-scaffold05337-snap-gene-0.16, maker-scaffold05339-snap-gene-0.12, maker-scaffold05349-snap-gene-0.28, maker-scaffold05416-augustus-gene-0.15, maker-scaffold05418-augustus-gene-0.12, maker-scaffold05467-augustus-gene-0.15, maker-scaffold05491-augustus-gene-0.15, maker-scaffold05586-augustus-gene-0.8, maker-scaffold05607-snap-gene-0.22, maker-scaffold05696-augustus-gene-0.20, maker-scaffold05746-augustus-gene-0.11, maker-scaffold05755-augustus-gene-0.17, maker-scaffold05762-augustus-gene-0.12, maker-scaffold05822-snap-gene-0.9, maker-scaffold05834-augustus-gene-0.19, maker-scaffold05840-snap-gene-0.21, maker-scaffold05852-augustus-gene-0.9, maker-scaffold05856-augustus-gene-0.16, maker-scaffold05864-augustus-gene-0.20, maker-scaffold05865-augustus-gene-0.9,
maker-scaffold05918-snap-gene-0.15, maker-scaffold05944-augustus-gene-0.24, maker-scaffold05999-snap-gene-0.15, maker-scaffold06002-snap-gene-0.21, maker-scaffold06022-snap-gene-0.7, maker-scaffold06173-augustus-gene-0.12, maker-scaffold06195-augustus-gene-0.7, maker-scaffold06208-augustus-gene-0.15, maker-scaffold06355-snap-gene-0.14, maker-scaffold06398-snap-gene-0.13, maker-scaffold06399-snap-gene-0.18, maker-scaffold06446-augustus-gene-0.6, maker-scaffold06449-snap-gene-0.20, maker-scaffold06551-augustus-gene-0.8, maker-scaffold06572-augustus-gene-0.6, maker-scaffold06585-snap-gene-0.10, maker-scaffold06614-snap-gene-0.17, maker-scaffold06619-snap-gene-0.10, maker-scaffold06643-snap-gene-0.6, maker-scaffold06743-snap-gene-0.20, maker-scaffold06764-snap-gene-0.13, maker-scaffold06925-snap-gene-0.10, maker-scaffold06940-augustus-gene-0.7, maker-scaffold07040-snap-gene-0.15, maker-scaffold07042-snap-gene-0.14,
maker-scaffold07069-snap-gene-0.14, maker-scaffold07075-augustus-gene-0.7, maker-scaffold07098-snap-gene-0.17, maker-scaffold07146-snap-gene-0.14, maker-scaffold07166-augustus-gene-0.9, maker-scaffold07186-augustus-gene-0.11, maker-scaffold07241-augustus-gene-0.11, maker-scaffold07242-snap-gene-0.8, maker-scaffold07251-augustus-gene-0.9, maker-scaffold07315-augustus-gene-0.6, maker-scaffold07330-snap-gene-0.10, maker-scaffold07370-snap-gene-0.8, maker-scaffold07442-augustus-gene-0.15, maker-scaffold07511-augustus-gene-0.7, maker-scaffold07528-augustus-gene-0.20, maker-scaffold07538-snap-gene-0.18, maker-scaffold07571-snap-gene-0.12, maker-scaffold07612-augustus-gene-0.6, maker-scaffold07630-augustus-gene-0.9, maker-scaffold07681-snap-gene-0.7, maker-scaffold07695-augustus-gene-0.18, maker-scaffold07721-augustus-gene-0.10, maker-scaffold07757-augustus-gene-0.9, maker-scaffold07769-snap-gene-0.12, maker-scaffold07847-augustus-gene-0.8,
maker-scaffold07854-snap-gene-0.22, maker-scaffold07854-snap-gene-0.23, maker-scaffold07876-augustus-gene-0.11, maker-scaffold07918-snap-gene-0.10, maker-scaffold07949-snap-gene-0.12, maker-scaffold07980-snap-gene-0.16, maker-scaffold08041-snap-gene-0.7, maker-scaffold08050-snap-gene-0.9, maker-scaffold08220-augustus-gene-0.4, maker-scaffold08278-augustus-gene-0.11, maker-scaffold08289-snap-gene-0.13, maker-scaffold08299-augustus-gene-0.10, maker-scaffold08320-augustus-gene-0.13, maker-scaffold08321-augustus-gene-0.10, maker-scaffold08362-augustus-gene-0.10, maker-scaffold08364-snap-gene-0.15, maker-scaffold08382-augustus-gene-0.4, maker-scaffold08428-snap-gene-0.18, maker-scaffold08464-augustus-gene-0.6, maker-scaffold08467-snap-gene-0.9, maker-scaffold08541-snap-gene-0.10, maker-scaffold08656-augustus-gene-0.8, maker-scaffold08811-augustus-gene-0.6, maker-scaffold08815-augustus-gene-0.4, maker-scaffold09020-snap-gene-0.7,
maker-scaffold09088-augustus-gene-0.12, maker-scaffold09097-snap-gene-0.14, maker-scaffold09134-snap-gene-0.4, maker-scaffold09142-snap-gene-0.8, maker-scaffold09146-snap-gene-0.8, maker-scaffold09199-snap-gene-0.13, maker-scaffold09233-augustus-gene-0.11, maker-scaffold09240-augustus-gene-0.19, maker-scaffold09259-snap-gene-0.8, maker-scaffold09312-snap-gene-0.15, maker-scaffold09361-snap-gene-0.6, maker-scaffold09386-augustus-gene-0.8, maker-scaffold09439-snap-gene-0.10, maker-scaffold09490-augustus-gene-0.10, maker-scaffold09494-snap-gene-0.11, maker-scaffold09496-augustus-gene-0.9, maker-scaffold09571-snap-gene-0.8, maker-scaffold09632-snap-gene-0.8, maker-scaffold09667-augustus-gene-0.8, maker-scaffold09714-augustus-gene-0.3, maker-scaffold09862-snap-gene-0.8, maker-scaffold09917-snap-gene-0.11, maker-scaffold10002-snap-gene-0.9, maker-scaffold10380-snap-gene-0.7, maker-scaffold10425-snap-gene-0.9,
maker-scaffold10427-snap-gene-0.11, maker-scaffold10448-augustus-gene-0.7, maker-scaffold10513-augustus-gene-0.12, maker-scaffold10591-snap-gene-0.12, maker-scaffold10664-snap-gene-0.14, maker-scaffold10692-snap-gene-0.12, maker-scaffold10700-augustus-gene-0.4, maker-scaffold10758-snap-gene-0.12, maker-scaffold10872-snap-gene-0.10, maker-scaffold10918-snap-gene-0.10, maker-scaffold10929-augustus-gene-0.10, maker-scaffold10972-snap-gene-0.6, maker-scaffold10986-snap-gene-0.11, maker-scaffold10996-snap-gene-0.6, maker-scaffold11010-augustus-gene-0.9, maker-scaffold11012-augustus-gene-0.4, maker-scaffold11027-augustus-gene-0.6, maker-scaffold11043-snap-gene-0.6, maker-scaffold11127-augustus-gene-0.5, maker-scaffold11132-augustus-gene-0.11, maker-scaffold11132-augustus-gene-0.9, maker-scaffold11139-snap-gene-0.7, maker-scaffold11142-augustus-gene-0.12, maker-scaffold11174-snap-gene-0.10, maker-scaffold11187-augustus-gene-0.12,
maker-scaffold11263-augustus-gene-0.3, maker-scaffold11280-augustus-gene-0.4, maker-scaffold11289-augustus-gene-0.7, maker-scaffold11293-augustus-gene-0.6, maker-scaffold11465-augustus-gene-0.12, maker-scaffold11583-augustus-gene-0.6, maker-scaffold11605-snap-gene-0.13, maker-scaffold12031-snap-gene-0.8, maker-scaffold12058-snap-gene-0.9, maker-scaffold12079-snap-gene-0.14, maker-scaffold12081-snap-gene-0.7, maker-scaffold12150-snap-gene-0.9, maker-scaffold12242-snap-gene-0.7, maker-scaffold12260-augustus-gene-0.4, maker-scaffold12342-augustus-gene-0.8, maker-scaffold12490-snap-gene-0.3, maker-scaffold12560-augustus-gene-0.4, maker-scaffold12591-augustus-gene-0.5, maker-scaffold12676-snap-gene-0.12, maker-scaffold12771-augustus-gene-0.2, maker-scaffold12898-augustus-gene-0.7, maker-scaffold12944-augustus-gene-0.4, maker-scaffold13349-augustus-gene-0.6, maker-scaffold13565-augustus-gene-0.5, maker-scaffold13718-augustus-gene-0.8,
maker-scaffold13731-augustus-gene-0.3, maker-scaffold13824-snap-gene-0.10, maker-scaffold13927-snap-gene-0.8, maker-scaffold13933-snap-gene-0.8, maker-scaffold14140-augustus-gene-0.5, maker-scaffold14142-augustus-gene-0.6, maker-scaffold14263-augustus-gene-0.2, maker-scaffold14507-augustus-gene-0.7, maker-scaffold14710-snap-gene-0.9, maker-scaffold14796-snap-gene-0.5, maker-scaffold14797-snap-gene-0.7, maker-scaffold14923-snap-gene-0.10, maker-scaffold14953-snap-gene-0.3, maker-scaffold15045-augustus-gene-0.2, maker-scaffold15340-snap-gene-0.7, maker-scaffold15419-snap-gene-0.3, maker-scaffold15432-snap-gene-0.6, maker-scaffold15602-augustus-gene-0.2, maker-scaffold15610-augustus-gene-0.4, maker-scaffold15693-augustus-gene-0.4, maker-scaffold15698-snap-gene-0.0, maker-scaffold15738-snap-gene-0.4, maker-scaffold15768-augustus-gene-0.2, maker-scaffold15778-augustus-gene-0.10, maker-scaffold15861-snap-gene-0.3,
maker-scaffold15915-snap-gene-0.4, maker-scaffold15994-augustus-gene-0.4, maker-scaffold16025-snap-gene-0.6, maker-scaffold16284-augustus-gene-0.3, maker-scaffold16498-augustus-gene-0.2, maker-scaffold16651-augustus-gene-0.9, maker-scaffold16869-augustus-gene-0.6, maker-scaffold16877-augustus-gene-0.5, maker-scaffold16891-augustus-gene-0.2, maker-scaffold16973-snap-gene-0.9, maker-scaffold17568-snap-gene-0.6, maker-scaffold17585-snap-gene-0.5, maker-scaffold17787-augustus-gene-0.3, maker-scaffold18054-snap-gene-0.3, maker-scaffold18072-snap-gene-0.3, maker-scaffold18125-snap-gene-0.2, maker-scaffold18129-snap-gene-0.4, maker-scaffold18376-snap-gene-0.4, maker-scaffold18445-snap-gene-0.5, maker-scaffold18485-snap-gene-0.2, maker-scaffold18589-augustus-gene-0.2, maker-scaffold18614-snap-gene-0.4, maker-scaffold19254-augustus-gene-0.5, maker-scaffold19255-augustus-gene-0.3, maker-scaffold19308-snap-gene-0.7,
maker-scaffold19403-snap-gene-0.8, maker-scaffold19472-augustus-gene-0.2, maker-scaffold19998-augustus-gene-0.3, maker-scaffold20079-augustus-gene-0.2, maker-scaffold20253-augustus-gene-0.7, maker-scaffold20276-augustus-gene-0.5, maker-scaffold20706-snap-gene-0.5, maker-scaffold21413-augustus-gene-0.6, maker-scaffold21625-snap-gene-0.5, maker-scaffold21675-augustus-gene-0.2, maker-scaffold22165-snap-gene-0.2, maker-scaffold22548-augustus-gene-0.2, maker-scaffold25077-augustus-gene-0.2, maker-scaffold26252-snap-gene-0.2, maker-scaffold26363-snap-gene-0.3, maker-scaffold26381-snap-gene-0.0, maker-scaffold27102-snap-gene-0.4, maker-scaffold28713-snap-gene-0.2, maker-scaffold29346-snap-gene-0.3, maker-scaffold29617-augustus-gene-0.3, maker-scaffold30729-augustus-gene-0.0, maker-scaffold31514-augustus-gene-0.3, maker-scaffold31547-augustus-gene-0.0, maker-scaffold31775-snap-gene-0.3, maker-scaffold32783-augustus-gene-0.3,
maker-scaffold32882-snap-gene-0.4, maker-scaffold34526-augustus-gene-0.4, maker-scaffold35293-snap-gene-0.5, maker-scaffold35420-snap-gene-0.1, maker-scaffold39734-augustus-gene-0.2, snap_masked-scaffold00125-abinit-gene-0.20, snap_masked-scaffold00222-abinit-gene-1.19, snap_masked-scaffold00258-abinit-gene-0.39, snap_masked-scaffold00453-abinit-gene-0.11, snap_masked-scaffold00551-abinit-gene-1.13, snap_masked-scaffold00674-abinit-gene-0.19, snap_masked-scaffold00746-abinit-gene-0.29, snap_masked-scaffold00970-abinit-gene-0.19, snap_masked-scaffold01117-abinit-gene-0.27, snap_masked-scaffold01219-abinit-gene-0.11, snap_masked-scaffold01241-abinit-gene-0.32, snap_masked-scaffold01258-abinit-gene-0.29, snap_masked-scaffold01312-abinit-gene-0.21, snap_masked-scaffold01386-abinit-gene-0.32, snap_masked-scaffold01586-abinit-gene-0.24, snap_masked-scaffold01646-abinit-gene-0.25, snap_masked-scaffold01707-abinit-gene-0.17, snap_masked-scaffold01827-abinit-gene-0.21, snap_masked-scaffold01925-abinit-gene-0.26, snap_masked-scaffold01939-abinit-gene-0.14,
snap_masked-scaffold01942-abinit-gene-0.22, snap_masked-scaffold02102-abinit-gene-0.18, snap_masked-scaffold02273-abinit-gene-0.10, snap_masked-scaffold02669-abinit-gene-0.12, snap_masked-scaffold02945-abinit-gene-0.13, snap_masked-scaffold03218-abinit-gene-0.14, snap_masked-scaffold03318-abinit-gene-0.22, snap_masked-scaffold03450-abinit-gene-0.11, snap_masked-scaffold03649-abinit-gene-0.14, snap_masked-scaffold03913-abinit-gene-0.13, snap_masked-scaffold03976-abinit-gene-0.15, snap_masked-scaffold04062-abinit-gene-0.11, snap_masked-scaffold04115-abinit-gene-0.20, snap_masked-scaffold04128-abinit-gene-0.9, snap_masked-scaffold04150-abinit-gene-0.11, snap_masked-scaffold04150-abinit-gene-0.9, snap_masked-scaffold04309-abinit-gene-0.9, snap_masked-scaffold04371-abinit-gene-0.9, snap_masked-scaffold04563-abinit-gene-0.4, snap_masked-scaffold04584-abinit-gene-0.6, snap_masked-scaffold04659-abinit-gene-0.6, snap_masked-scaffold04712-abinit-gene-0.11, snap_masked-scaffold04915-abinit-gene-0.3, snap_masked-scaffold05307-abinit-gene-0.4, snap_masked-scaffold05308-abinit-gene-0.14,
snap_masked-scaffold05972-abinit-gene-0.7, snap_masked-scaffold06044-abinit-gene-0.13, snap_masked-scaffold06163-abinit-gene-0.13, snap_masked-scaffold06418-abinit-gene-0.4, snap_masked-scaffold07519-abinit-gene-0.11, snap_masked-scaffold07519-abinit-gene-0.6, snap_masked-scaffold07658-abinit-gene-0.9, snap_masked-scaffold07837-abinit-gene-0.7, snap_masked-scaffold08045-abinit-gene-0.3, snap_masked-scaffold08328-abinit-gene-0.3, snap_masked-scaffold08420-abinit-gene-0.11, snap_masked-scaffold08672-abinit-gene-0.8, snap_masked-scaffold08856-abinit-gene-0.3, snap_masked-scaffold09051-abinit-gene-0.5, snap_masked-scaffold10036-abinit-gene-0.11, snap_masked-scaffold10234-abinit-gene-0.6, snap_masked-scaffold10462-abinit-gene-0.2, snap_masked-scaffold10806-abinit-gene-0.2, snap_masked-scaffold11056-abinit-gene-0.9, snap_masked-scaffold11330-abinit-gene-0.3, snap_masked-scaffold11361-abinit-gene-0.0, snap_masked-scaffold11388-abinit-gene-0.1, snap_masked-scaffold11835-abinit-gene-0.1, snap_masked-scaffold11919-abinit-gene-0.5, snap_masked-scaffold12934-abinit-gene-0.7,
snap_masked-scaffold14316-abinit-gene-0.6, snap_masked-scaffold14478-abinit-gene-0.2, snap_masked-scaffold15745-abinit-gene-0.4, snap_masked-scaffold15949-abinit-gene-0.5, snap_masked-scaffold16036-abinit-gene-0.2, snap_masked-scaffold17538-abinit-gene-0.1, snap_masked-scaffold19762-abinit-gene-0.1, snap_masked-scaffold21023-abinit-gene-0.1, snap_masked-scaffold21601-abinit-gene-0.3, snap_masked-scaffold24564-abinit-gene-0.1, snap_masked-scaffold25142-abinit-gene-0.3, snap_masked-scaffold26012-abinit-gene-0.1, snap_masked-scaffold34579-abinit-gene-0.3, snap_masked-scaffold36230-abinit-gene-0.0, snap_masked-scaffold38681-abinit-gene-0.1, snap_masked-scaffold39606-abinit-gene-0.1, snap_masked-scaffold40299-abinit-gene-0.2

Regulon: maker-scaffold10290-snap-gene-0.10 targets
